One subsystem of AGORA2 Paeniclostridium sordellii R32668, a genome-scale metabolic model of Paeniclostridium sordellii R32668, version 2.01: 23 reactions and 12 genes.
Reactions are grouped by the subsystem they have in other AGORA2 strains.

reaction | equation | compartment | EC | gene rule | PMID
adenosylcobyric acid synthase (glutamine-hydrolysing) | Adenosyl cobyrinate diamide + 4 ATP + 4 L-glutamine + 4 H2O → adenosyl-cobyric acid + 4 ADP + 4 L-glutamate + 4 H+ + 4 phosphate | cytoplasm | 6.3.5.10 | Paeniclostridium_sordellii_R32668__.RAST.CDS.69 | -
adenosylcobinamide-phosphate synthase | adenosyl-cobyric acid + 1-Aminopropan-2-ol + ATP → Adenosyl cobinamide + ADP + H+ + phosphate | cytoplasm | 6.3.1.10 | Paeniclostridium_sordellii_R32668__.RAST.CDS.71 | -
Adenosyl cobinamide kinase | Adenosyl cobinamide + ATP → Adenosyl cobinamide phosphate + ADP + H+ | cytoplasm | 2.7.1.156 | Paeniclostridium_sordellii_R32668__.RAST.CDS.66 | -
Adenosyl cobinamide phosphate guanyltransferase | Adenosyl cobinamide phosphate + GTP + H+ → Adenosine-GDP-cobinamide + Diphosphate | cytoplasm | 2.7.1.156 | Paeniclostridium_sordellii_R32668__.RAST.CDS.66 | -
Adenosylcobalamin 5-phosphate synthase | Adenosine-GDP-cobinamide + N1-(alpha-D-ribosyl)-5,6-dimethylbenzimidazole → Adenosylcobalamin + GMP + H+ | cytoplasm | 3.1.3.73 | Paeniclostridium_sordellii_R32668__.RAST.CDS.67 | -
Adenosyl cobinamide kinase (GTP) | Adenosyl cobinamide + GTP → Adenosyl cobinamide phosphate + GDP + H+ | cytoplasm | 2.7.1.156 | Paeniclostridium_sordellii_R32668__.RAST.CDS.66 | -
Cobinamide adenyltransferase | ATP + Cobinamide + H+ ⇌ Adenosyl cobinamide + triphosphate(5-) | cytoplasm | 2.5.1.17 | - | -
adenosylcobinamide-phosphate synthase | adenosyl-cobyric acid + D-1-Aminopropan-2-ol O-phosphate + ATP → Adenosyl cobinamide phosphate + ADP + H+ + phosphate | cytoplasm | 6.3.1.10 | Paeniclostridium_sordellii_R32668__.RAST.CDS.71 | -
precorrin-8X methylmutase | cobalt-precorrin 8 ⇌ Cobyrinate | cytoplasm | 5.4.1.2 | Paeniclostridium_sordellii_R32668__.RAST.CDS.74 | -
Oxygen Independent coproporphyrinogen-III oxidase | 2 S-Adenosyl-L-methionine + Coproporphyrinogen III → 2 CO2 + 2 5-Deoxyadenosine + 2 L-methionine + Protoporphyrinogen IX | cytoplasm | 1.3.99.22 | - | -
precorrin-3B C17-methyltransferase | S-Adenosyl-L-methionine + Precorrin 3B → S-Adenosyl-L-homocysteine + 3 H+ + Precorrin 4 | cytoplasm | 2.1.1.131 | Paeniclostridium_sordellii_R32668__.RAST.CDS.80 | -
S adenosyl L methionine precorrin 1 C methyltransferase | S-Adenosyl-L-methionine + Precorrin 1 ⇌ S-Adenosyl-L-homocysteine + dihydrosirohydrochlorin | cytoplasm | - | Paeniclostridium_sordellii_R32668__.RAST.CDS.86 | -
S adenosyl L methionine uroporphyrinogen III C methyltransferase | S-Adenosyl-L-methionine + Uroporphyrinogen III ⇌ S-Adenosyl-L-homocysteine + H+ + Precorrin 1 | cytoplasm | - | Paeniclostridium_sordellii_R32668__.RAST.CDS.86 | -
precorrin-2 C20-methyltransferase | S-Adenosyl-L-methionine + dihydrosirohydrochlorin → S-Adenosyl-L-homocysteine + H+ + Precorrin 3 A | cytoplasm | 2.1.1.130 | Paeniclostridium_sordellii_R32668__.RAST.CDS.83 | -
precorrin-4 C11-methyltransferase | S-Adenosyl-L-methionine + Precorrin 4 → S-Adenosyl-L-homocysteine + H+ + Precorrin 5 | cytoplasm | 2.1.1.133 | Paeniclostridium_sordellii_R32668__.RAST.CDS.78 | -
precorrin-8X methylmutase | H+ + Precorrin 8 → Hydrogenobyrinate | cytoplasm | 5.4.1.2 | Paeniclostridium_sordellii_R32668__.RAST.CDS.74 | -
alpha-ribazole 5-phosphate phosphatase | N1-(5-Phospho-alpha-D-ribosyl)-5,6-dimethylbenzimidazole + H2O → phosphate + N1-(alpha-D-ribosyl)-5,6-dimethylbenzimidazole | cytoplasm | 3.1.3.- | Paeniclostridium_sordellii_R32668__.RAST.CDS.68 | -
sirohydrochlorin cobaltochelatase, irreversible | Co2+ + sirohydrochlorin → cobalt-precorrin 2 + H+ | cytoplasm | 4.99.1.3 | Paeniclostridium_sordellii_R32668__.RAST.CDS.82 | -
precorrin-2 C20-methyltransferase | S-Adenosyl-L-methionine + cobalt-precorrin 2 → S-Adenosyl-L-homocysteine + cobalt-precorrin 3 + H+ | cytoplasm | 2.1.1.130 | Paeniclostridium_sordellii_R32668__.RAST.CDS.83 | -
precorrin-3B C17-methyltransferase | S-Adenosyl-L-methionine + cobalt-precorrin 3 → S-Adenosyl-L-homocysteine + cobalt-precorrin 4 | cytoplasm | 2.1.1.131 | Paeniclostridium_sordellii_R32668__.RAST.CDS.80 | -
precorrin-4 C11-methyltransferase | S-Adenosyl-L-methionine + cobalt-precorrin 4 → S-Adenosyl-L-homocysteine + cobalt-precorrin 5 + H+ | cytoplasm | 2.1.1.133 | Paeniclostridium_sordellii_R32668__.RAST.CDS.78 | -
sirohydrochlorin ferrochelatase | Fe2+ + sirohydrochlorin → 3 H+ + Siroheme | cytoplasm | 2.1.1.107, 1.3.1.76, 4.99.1.4 | Paeniclostridium_sordellii_R32668__.RAST.CDS.82 | -
threonine-phosphate decarboxylase | H+ + L-Threonine O-3-phosphate → D-1-Aminopropan-2-ol O-phosphate + CO2 | cytoplasm | 4.1.1.81 | Paeniclostridium_sordellii_R32668__.RAST.CDS.72 | -

Genes: Paeniclostridium_sordellii_R32668__.RAST.CDS.66, Paeniclostridium_sordellii_R32668__.RAST.CDS.71, Paeniclostridium_sordellii_R32668__.RAST.CDS.69, Paeniclostridium_sordellii_R32668__.RAST.CDS.67, Paeniclostridium_sordellii_R32668__.RAST.CDS.83, Paeniclostridium_sordellii_R32668__.RAST.CDS.80, Paeniclostridium_sordellii_R32668__.RAST.CDS.78, Paeniclostridium_sordellii_R32668__.RAST.CDS.74, Paeniclostridium_sordellii_R32668__.RAST.CDS.86, Paeniclostridium_sordellii_R32668__.RAST.CDS.68, Paeniclostridium_sordellii_R32668__.RAST.CDS.82, Paeniclostridium_sordellii_R32668__.RAST.CDS.72

Subsystem: Vitamin B12 metabolism